Mitochondrial transcription termination

Organism: Mus musculus
Source: Reactome R-MMU-163316; GO: termination of mitochondrial transcription (GO:0006393)

Inferred computationally, by protein orthology, from the curated human pathway; names of forms and residue numbers follow that pathway's proteins.

Part of: Transcription from mitochondrial promoters

References, PMID: 9118945, 6086013, 6883508, 2276421, 2752429, 3018722, 6185947

Steps:

Reaction 1: Association of mTERF with the termination sequence
Reaction: Mterf1b + mitochondrial transcription termination sequence => mTERF:mitochondrial transcription termination sequence
Location: mitochondrial matrix
Where:
  mTERF:mitochondrial transcription termination sequence = complex of Mterf1b, mitochondrial transcription termination sequence
References, PMID: 9118945, 7525579, 11713324, 2752429, 7681833
Follows, from another pathway: Association of TFAM:mt promoter complex with POLRMT:TFB2M (in Mitochondrial transcription initiation)

Genes (1): Mterf1b